# RNA polymerase - Paracoccus sp. Arc7-R13
KEGG pathway parr03020
Organism: Paracoccus sp. Arc7-R13 (Prokaryotes > Bacteria > Alphaproteobacteria > Paracoccus)
Derived from the reference map by orthology, which does not show that the pathway is active here.
Class: Genetic Information Processing > Transcription

Genes
- rpoB (EOJ32_15395): DNA-directed RNA polymerase subunit beta [K03043; EC 2.7.7.6]
- EOJ32_05605: DNA-directed RNA polymerase subunit alpha [K03040; EC 2.7.7.6]
- EOJ32_05310: DNA-directed RNA polymerase subunit omega [K03060; EC 2.7.7.6]
